Protein lipoylation via exogenous pathway in Zymoseptoria tritici ST99CH_3D7

Class: Protein modification. Proteins placed by automatic annotation (unreviewed entries).

Other members. Genes: ZT3D7_G10952 (A0A1X7S996)
